Glycosylphosphatidylinositol-anchor biosynthesis in Trypanosoma cruzi

Class: Glycolipid biosynthesis. Proteins placed by automatic annotation (unreviewed entries).

Other members. Genes: G4WJZ1
